Organism: Mus musculus
Source: Rat Genome Database disease ontology annotations
Evidence codes: ISO sequence orthology

Genes annotated directly (1):
- Dlg4 (discs large MAGUK scaffold protein 4): ISO from OMIM; ISO from ClinVar PMID:25741868

Disease: autosomal dominant intellectual developmental disorder 62
An autosomal dominant intellectual developmental disorder that has material basis in caused by heterozygous mutation in the DLG4 gene on chromosome 17p13.
Identifier: DOID:0061035
Synonyms: autosomal dominant mental retardation 62; DLG4-RELATED SYNAPTOPATHY; intellectual developmental disorder 62; MRD62
Parent terms: is a autosomal dominant intellectual developmental disorder
